Pathway: Cyanoamino acid metabolism - Sporomusa carbonis
KEGG pathway scao00460
Organism: Sporomusa carbonis (Prokaryotes > Bacteria > other Bacillota > Sporomusa)
Derived from the reference map by orthology, which does not show that the pathway is active here.
Class: Metabolism > Metabolism of other amino acids

[Reactions]
  3-Cyano-L-alanine => gamma-Glutamyl-beta-cyanoalanine. 3-Cyano-L-alanine + L-Glutamate <=> gamma-Glutamyl-beta-cyanoalanine + H2O (R03970, EC 2.3.2.2). Catalysed by gamma-glutamyltranspeptidase / glutathione hydrolase: ywrD (SCACP_36010).
  3-Aminopropiononitrile => gamma-Glutamyl-beta-aminopropiononitrile. 3-Aminopropiononitrile + L-Glutamate <=> gamma-Glutamyl-beta-aminopropiononitrile + H2O (R03971, EC 2.3.2.2). Catalysed by gamma-glutamyltranspeptidase / glutathione hydrolase: ywrD.
  Glycine <=> L-Serine. 5,10-Methylenetetrahydrofolate + Glycine + H2O <=> Tetrahydrofolate + L-Serine (R00945, EC 2.1.2.1). Catalysed by glycine hydroxymethyltransferase: glyA (SCACP_33140).
